Folate Metabolism in Salsuginibacillus kocurii DSM 18087
Subsystem of EMBL GEMs Salsuginibacillus kocurii DSM 18087, a genome-scale metabolic model of Salsuginibacillus kocurii DSM 18087. It holds 8 reactions and 9 genes.
The model file names no subsystems; reactions are grouped by the subsystem or pathway that their identifiers have in BiGG, VMH, KEGG or MetaCyc, so a group may be only a fragment of its pathway.

reaction | equation | compartment | EC | gene rule | PMID
Dihydrofolate reductase | 7,8-Dihydrofolate + NADP+ <-> NADPH + Folate | cytosol | - | WP_018921859.1 | -
Glycolaldehyde dehydrogenase | Glycolaldehyde + H2O + NAD+ -> Glycolate + 2 H+ + NADH | cytosol | 1.2.1.21 | WP_018922740.1 or WP_018923425.1 or WP_018924004.1 | -
2-amino-4-hydroxy-6-hydroxymethyldihydropteridine diphosphokinase | ATP + 2 Amino 4 hydroxy 6 hydroxymethyl 7 8 dihydropteridine -> AMP + H+ + 2 Amino 4 hydroxy 6 hydroxymethyl 7 8 dihydropteridine diphosphate | cytosol | - | WP_018924755.1 | -
Dihydropteroate synthase | 4-Aminobenzoate + 2 Amino 4 hydroxy 6 hydroxymethyl 7 8 dihydropteridine diphosphate -> Dihydropteroate + Diphosphate | cytosol | 2.5.1.15 | WP_018924753.1 | -
Methylenetetrahydrofolate dehydrogenase (NADP) | 5,10-Methylenetetrahydrofolate + NADP+ <-> 5,10-Methenyltetrahydrofolate + NADPH | cytosol | 1.5.1.5 | WP_018923827.1 | -
Methenyltetrahydrofolate cyclohydrolase | H2O + 5,10-Methenyltetrahydrofolate <-> 10-Formyltetrahydrofolate + H+ | cytosol | 3.5.4.9 | WP_018923827.1 | -
Formyltetrahydrofolate deformylase | 10-Formyltetrahydrofolate + H2O -> Formate + H+ + 5,6,7,8-Tetrahydrofolate | cytosol | 3.5.1.10 | WP_018921773.1 | -
5 10 methylenetetrahydrofolatereductase  NADPH | 2 H+ + 5,10-Methylenetetrahydrofolate + NADPH -> 5-Methyltetrahydrofolate + NADP+ | cytosol | 1.5.1.20 | WP_018922211.1 | -

Genes: WP_018921859.1, WP_018924753.1, WP_018921773.1, WP_018922740.1, WP_018923425.1, WP_018924004.1, WP_018924755.1, WP_018923827.1, WP_018922211.1